GDP-alpha-D-mannose biosynthesis in Mucilaginibacter pineti

Class: Nucleotide-sugar biosynthesis. Proteins placed by automatic annotation (unreviewed entries).

Other members. Genes: SAMN05216464_102404 (A0A1G6X558)
